# Hepatitis B - Cercocebus atys (sooty mangabey)
KEGG pathway caty05161
Organism: Cercocebus atys (sooty mangabey) (Eukaryotes > Animals > Mammals > Primates)
Derived from the reference map by orthology, which does not show that the pathway is active here.
Class: Human Diseases > Infectious disease: viral

Hepatitis B virus (HBV) is an enveloped virus and contains a partially double-stranded relaxed circular DNA (RC-DNA) genome. After entry into hepatocytes, HBV RC-DNA is transported to the nucleus and converted into a covalently closed circular molecule cccDNA. The cccDNA is the template for transcription of all viral RNAs including the pregenomic RNA (pgRNA), encoding for 7 viral proteins: large, middle, and small envelope proteins (LHBs, MHBs, and SHBs) that form the surface antigen (HBsAg), the core antigen (HBcAg), the e antigen (HBeAg), the HBV polymerase, and the regulatory protein X (HBx). The pgRNA interacts with the viral polymerase protein to initiate the encapsidation into the core particles. Through endoplasmic reticulum, the core particles finish assembling with the envelope proteins and are released. HBV infection leads to a wide spectrum of liver diseases raging from chronic hepatitis, cirrhosis to hepatocellular carcinoma. The mechanism of liver injury is still not clear. However, HBV proteins target host proteins, involved in a variety of functions, thus regulating transcription, cellular signaling cascades, proliferation, differentiation, and apoptosis.

## Interactions and regulation (reference wiring, genes placed by orthology)
Key: -> activation, -| inhibition, => induced expression, =| repressed expression, --- binding, -+- dissociation, ..> indirect effect, -/- lost interaction, ... state change.
TGFB1/TGFB2/TGFB3 -> the complex of TGFBR1 + TGFBR2
TGFBR1 -> SMAD3 (phosphorylation)
SMAD3 ... SMAD3
SMAD3 => CDKN1A
MAPK10/MAPK9/MAPK8 -> SMAD3 (phosphorylation)
SMAD3 => MYC
EGR2/EGR3 => FASLG
EGR2/EGR3 --- CREBBP/EP300
NFKB1 -| NFKB1/RELA
NFKB1/RELA => MMP9; BCL2
NFKB1/RELA -+- NFKBIA
FASLG -> FAS
FAS -> FADD
FADD -> the complex of CASP8 + CASP10
the complex of CASP8 + CASP10 -> BID; CASP3/105593734 [CASP3]
PIK3CD group (PIK3CD, PIK3CB, PIK3CA, PIK3R2, PIK3R3, PIK3R1) -> AKT3/AKT1/AKT2 (phosphorylation, indirect effect)
AKT3/AKT1/AKT2 -> CHUK/IKBKB/IKBKG (phosphorylation)
AKT3/AKT1/AKT2 -| BAD (phosphorylation)
CHUK/IKBKB/IKBKG -> NFKBIA
105588760 [CASP12] -> CASP3/105593734 [CASP3]
TP53 => BAX; FAS; CDKN1A
CDKN1A -| the complex of CCNE1/CCNE2 + CDK2; the complex of CDK2 + CCNA2/CCNA1
the complex of CCNE1/CCNE2 + CDK2 -> RB1
RB1 -+- E2F1/E2F2/E2F3
BCL2 -| BAX
APAF1 -> CASP9
APAF1 --- 105571593 [CYC] group (105571593 [CYC], 105588083 [CYC], 105589984 [CYC], 105590205 [CYC], 105595720 [CYC], 105597193 [CYC])
CASP9 -> CASP3/105593734 [CASP3]
BIRC5 -| CASP9; CASP3/105593734 [CASP3]
ATP6AP1 --- PRKCA/PRKCB/PRKCG
CCNE1/CCNE2 -+- RB1
JAK1 group (JAK1, JAK2, JAK3, TYK2) -> STAT1 group (STAT1, STAT2, STAT4, STAT5A, STAT5B, STAT6); STAT3 (phosphorylation)
MAPK10/MAPK9/MAPK8 -> JUN; SMAD4
NFATC1 group (NFATC1, NFATC2, NFATC3, NFATC4) => TNF
Calcium cation -> PTK2B
PTK2B -> SRC
SRC -> GRB2
GRB2 -> SOS2/SOS1
SOS2/SOS1 -> HRAS/KRAS/NRAS
HRAS/KRAS/NRAS -> ARAF/BRAF/RAF1; MAP3K1
ARAF/BRAF/RAF1 -> MAP2K1/MAP2K2 (phosphorylation)
MAP2K1/MAP2K2 -> MAPK1/MAPK3 (phosphorylation)
MAPK1/MAPK3 -> CREB1 group (CREB1, CREB3L2, CREB3L3, CREB3L1, CREB3L4, CREB3, ATF2, ATF4, CREB5, ATF6B) (phosphorylation, indirect effect)
PRKCA/PRKCB/PRKCG -> ARAF/BRAF/RAF1
NFKBIA -+- NFKB1/RELA
the complex of CREB1 group + ATF2 => CXCL8; PCNA
JUN/FOS => MMP9
TLR2 -> the complex of MYD88 + TIRAP
the complex of MYD88 + TIRAP -> the complex of IRAK1 + IRAK4
the complex of IRAK1 + IRAK4 -> TIRAP
NFKB1/RELA => TNF; IL6
IRAK4 -> TLR4; TRAF6
TLR4 -> TICAM2
TICAM2 -> TICAM1
TICAM1 -> TRAF3
TRAF3 -> TBK1
TRAF6 -> TAB1
TLR3 -> TICAM1
MAP3K7 -> CHUK/IKBKB/IKBKG; MAP2K1/MAP2K2; MAP2K3/MAP2K6; MAP2K4/MAP2K7 (phosphorylation)
CHUK/IKBKB/IKBKG phosphorylates NFKBIA
MAP2K3/MAP2K6 -> MAPK11 group (MAPK11, MAPK12, MAPK13, MAPK14) (phosphorylation)
MAPK11 group -> MAPK10 group (MAPK10, MAPK9, MAPK8, JUN)
MAP2K1/MAP2K2 -> MAPK11 group; MAPK10/MAPK9/MAPK8 (phosphorylation)
MAPK10/MAPK9/MAPK8 -> SRC
MAPK10/MAPK9/MAPK8 -> MAPK10 group (phosphorylation)
IFNA8 group (IFNA8, IFNA2, 105591326 [IFNA], 105591330 [IFNA], 105591332 [IFNA], 105591336 [IFNA], 105591337 [IFNA], 105591338 [IFNA]) -> IFNAR1
IFNAR1 -> the complex of STAT1 + STAT2 (phosphorylation, indirect effect)
the complex of STAT1 + STAT2 => MYD88
RIGI -> MAVS
MAVS -> TRAF3
IFIH1 -> MAVS
the complex of TBK1 + IKBKE -> IRF3/IRF7 (phosphorylation)
IRF3/IRF7 => IFNA8 group; IFNB1

## Genes
PIK3CD (105580892): phosphatidylinositol 4,5-bisphosphate 3-kinase catalytic subunit delta isoform isoform X1 [K00922; EC 2.7.1.153]
PIK3CB (105586383): phosphatidylinositol 4,5-bisphosphate 3-kinase catalytic subunit beta isoform isoform X1 [K00922; EC 2.7.1.153]
PIK3CA (105597716): LOW QUALITY PROTEIN: phosphatidylinositol 4,5-bisphosphate 3-kinase catalytic subunit alpha isoform [K00922; EC 2.7.1.153]
MMP9 (105588504): matrix metalloproteinase-9 [K01403; EC 3.4.24.35]
APAF1 (105573341): apoptotic protease-activating factor 1 isoform X1 [K02084]
BAD (105577493): bcl2-associated agonist of cell death [K02158]
BAX (105595265): apoptosis regulator BAX isoform X1 [K02159]
BCL2 (105590006): apoptosis regulator Bcl-2 isoform X1 [K02161]
105593734: LOW QUALITY PROTEIN: caspase-3-like [K02187; EC 3.4.22.56]
CASP3 (105597738): caspase-3 [K02187; EC 3.4.22.56]
CDK2 (105587320): cyclin-dependent kinase 2 isoform X1 [K02206; EC 2.7.11.22]
FADD (105577297): FAS-associated death domain protein [K02373]
NFKB1 (105571369): nuclear factor NF-kappa-B p105 subunit isoform X1 [K02580]
PIK3R2 (105571321): phosphatidylinositol 3-kinase regulatory subunit beta [K02649]
PIK3R3 (105594576): phosphatidylinositol 3-kinase regulatory subunit gamma isoform X1 [K02649]
PIK3R1 (105599262): phosphatidylinositol 3-kinase regulatory subunit alpha isoform X1 [K02649]
PRKCA (105599331): protein kinase C alpha type isoform X1 [K02677; EC 2.7.11.13]
HRAS (105577198): GTPase HRas isoform X1 [K02833]
SOS2 (105586728): son of sevenless homolog 2 [K03099]
SOS1 (105597205): son of sevenless homolog 1 isoform X1 [K03099]
TNF (105573465): tumor necrosis factor [K03156]
TRAF3 (105596732): TNF receptor-associated factor 3 isoform X1 [K03174]
TRAF6 (105586809): TNF receptor-associated factor 6 [K03175; EC 2.3.2.27]
ATP6AP1 (105579735): V-type H+-transporting ATPase S1 subunit [K03662]
GRB2 (105577731): growth factor receptor-bound protein 2 [K04364]
BRAF (105589671): serine/threonine-protein kinase B-raf isoform X1 [K04365; EC 2.7.11.1]
RAF1 (105585803): RAF proto-oncogene serine/threonine-protein kinase isoform X1 [K04366; EC 2.7.11.1]
MAP2K1 (105601165): dual specificity mitogen-activated protein kinase kinase 1 [K04368; EC 2.7.12.2]
MAP2K2 (105591800): dual specificity mitogen-activated protein kinase kinase 2 isoform X1 [K04369; EC 2.7.12.2]
MAPK1 (105598233): mitogen-activated protein kinase 1 [K04371; EC 2.7.11.24]
MAPK3 (105598850): mitogen-activated protein kinase 3 [K04371; EC 2.7.11.24]
ATF4 (105572871): cyclic AMP-dependent transcription factor ATF-4 [K04374]
ELK1 (105590499): ETS domain-containing protein Elk-1 [K04375]
MYC (105588384): myc proto-oncogene protein [K04377]
FOS (105590868): proto-oncogene c-Fos [K04379]
TGFBR2 (105578253): TGF-beta receptor type-2 isoform X1 [K04388; EC 2.7.11.30]
FASLG (105597557): tumor necrosis factor ligand superfamily member 6 [K04389]
FAS (105587157): tumor necrosis factor receptor superfamily member 6 [K04390]
CASP8 (105580035): caspase-8 [K04398; EC 3.4.22.61]
CASP9 (105599419): caspase-9 isoform X1 [K04399; EC 3.4.22.62]
CASP10 (105580202): caspase-10 [K04400; EC 3.4.22.63]
TAB1 (105572923): TGF-beta-activated kinase 1 and MAP3K7-binding protein 1 isoform X1 [K04403]
TAB2 (105588814): TGF-beta-activated kinase 1 and MAP3K7-binding protein 2 isoform X1 [K04404]
MAP3K1 (105599635): mitogen-activated protein kinase kinase kinase 1 isoform X1 [K04416; EC 2.7.11.25]
MAP3K7 (105589048): mitogen-activated protein kinase kinase kinase 7 [K04427; EC 2.7.11.25]
MAP2K4 (105581389): dual specificity mitogen-activated protein kinase kinase 4 isoform X1 [K04430; EC 2.7.12.2]
MAP2K7 (105589128): dual specificity mitogen-activated protein kinase kinase 7 isoform X1 [K04431; EC 2.7.12.2]
MAP2K3 (105593750): dual specificity mitogen-activated protein kinase kinase 3 isoform X1 [K04432; EC 2.7.12.2]
MAP2K6 (105577799): dual specificity mitogen-activated protein kinase kinase 6 isoform X1 [K04433; EC 2.7.12.2]
MAPK10 (105576775): mitogen-activated protein kinase 10 isoform X1 [K04440; EC 2.7.11.24]
MAPK9 (105590417): mitogen-activated protein kinase 9 isoform X1 [K04440; EC 2.7.11.24]
MAPK8 (105591436): mitogen-activated protein kinase 8 isoform X1 [K04440; EC 2.7.11.24]
MAPK11 (105586882): mitogen-activated protein kinase 11 [K04441; EC 2.7.11.24]
MAPK12 (105586884): mitogen-activated protein kinase 12 isoform X1 [K04441; EC 2.7.11.24]
MAPK13 (105592690): mitogen-activated protein kinase 13 isoform X1 [K04441; EC 2.7.11.24]
MAPK14 (105592727): mitogen-activated protein kinase 14 isoform X1 [K04441; EC 2.7.11.24]
NFATC1 (105596502): nuclear factor of activated T-cells, cytoplasmic 1 isoform X1 [K04446]
JAK2 (105584100): tyrosine-protein kinase JAK2 isoform X1 [K04447; EC 2.7.10.2]
JUN (105595973): transcription factor AP-1 [K04448]
ATF2 (105579833): cyclic AMP-dependent transcription factor ATF-2 isoform X1 [K04450]
TP53 (105582225): cellular tumor antigen p53 isoform X1 [K04451]
AKT3 (105574942): RAC-gamma serine/threonine-protein kinase isoform X1 [K04456; EC 2.7.11.1]
AKT1 (105596769): RAC-alpha serine/threonine-protein kinase isoform X1 [K04456; EC 2.7.11.1]
AKT2 (105597977): RAC-beta serine/threonine-protein kinase isoform X1 [K04456; EC 2.7.11.1]
CHUK (105581830): inhibitor of nuclear factor kappa-B kinase subunit alpha isoform X1 [K04467; EC 2.7.11.10]
CREBBP (105572093): CREB-binding protein isoform X1 [K04498; EC 2.3.1.48]
EP300 (105572514): histone acetyltransferase p300 isoform X1 [K04498; EC 2.3.1.48]
SMAD4 (105592487): mothers against decapentaplegic homolog 4 isoform X1 [K04501]
TGFBR1 (105593039): TGF-beta receptor type-1 isoform X1 [K04674; EC 2.7.11.30]
STAT3 (105579724): signal transducer and activator of transcription 3 [K04692]
BID (105591256): BH3-interacting domain death agonist isoform X1 [K04726]
MYD88 (105573904): myeloid differentiation primary response protein MyD88 isoform X1 [K04729]
IRAK1 (105598716): interleukin-1 receptor-associated kinase 1 isoform X1 [K04730; EC 2.7.11.1]
IRAK4 (105574390): interleukin-1 receptor-associated kinase 4 isoform X1 [K04733; EC 2.7.11.1]
NFKBIA (105589068): NF-kappa-B inhibitor alpha [K04734]
RELA (105577432): transcription factor p65 isoform X1 [K04735]
105588760: caspase-12 [K04741; EC 3.4.22.-]
PCNA (105582114): proliferating cell nuclear antigen [K04802]
IFNAR1 (105575378): interferon alpha/beta receptor 1 isoform X1 [K05130]
TLR3 (105594261): toll-like receptor 3 isoform X1 [K05401]
TIRAP (105582622): toll/interleukin-1 receptor domain-containing adapter protein isoform X1 [K05403]
IL6 (105595383): interleukin-6 isoform X1 [K05405]
TICAM2 (105590667): TIR domain-containing adapter molecule 2 [K05409]
TBK1 (105600541): serine/threonine-protein kinase TBK1 isoform X1 [K05410; EC 2.7.11.10]
IRF3 (105595300): interferon regulatory factor 3 isoform X1 [K05411]
105591326: interferon alpha [K05414]
IFNA8 (105591327): interferon alpha-8 [K05414]
IFNA2 (105591328): interferon alpha-2 [K05414]
105591330: interferon alpha [K05414]
105591332: interferon alpha [K05414]
105591336: interferon alpha [K05414]
105591337: interferon alpha [K05414]
105591338: interferon alpha [K05414]
IFNB1 (105584002): interferon beta [K05415]
SRC (105582359): proto-oncogene tyrosine-protein kinase Src isoform X1 [K05704; EC 2.7.10.2]
TICAM1 (105591822): TIR domain-containing adapter molecule 1 [K05842]
CREB1 (105580103): cyclic AMP-responsive element-binding protein 1 isoform X1 [K05870]
PTK2B (105579176): protein-tyrosine kinase 2-beta isoform X1 [K05871; EC 2.7.10.2]
HSPG2 (105595111): LOW QUALITY PROTEIN: basement membrane-specific heparan sulfate proteoglycan core protein [K06255]
RB1 (105587764): retinoblastoma-associated protein [K06618]
E2F3 (105572601): transcription factor E2F3 [K06620]
CDKN1A (105592567): cyclin-dependent kinase inhibitor 1 [K06625]
CCNE1 (105578100): G1/S-specific cyclin-E1 isoform X1 [K06626]
CCNE2 (105586495): G1/S-specific cyclin-E2 isoform X1 [K06626]
CCNA2 (105571513): cyclin-A [K06627]
CCNA1 (105587868): cyclin-A [K06627]
IKBKB (105595759): inhibitor of nuclear factor kappa-B kinase subunit beta isoform X1 [K07209; EC 2.7.11.10]
IKBKG (105573773): NF-kappa-B essential modulator isoform X1 [K07210]
IKBKE (105576636): LOW QUALITY PROTEIN: inhibitor of nuclear factor kappa-B kinase subunit epsilon [K07211; EC 2.7.11.10]
KRAS (105585038): GTPase KRas isoform X1 [K07827]
NRAS (105596344): GTPase NRas isoform X1 [K07828]
BIRC5 (105577651): baculoviral IAP repeat-containing protein 5 isoform X1 [K08731]
105571593: cytochrome c [K08738]
105588083: cytochrome c [K08738]
105589984: cytochrome c [K08738]
105590205: cytochrome c [K08738]
105595720: cytochrome c [K08738]
105597193: cytochrome c [K08738]
ARAF (105590503): serine/threonine-protein kinase A-Raf [K08845; EC 2.7.11.1]
CREB5 (105595971): cyclic AMP-responsive element-binding protein 5 isoform X1 [K09047]
CREB3L2 (105589639): cyclic AMP-responsive element-binding protein 3-like protein 2 [K09048]
CREB3L3 (105591802): cyclic AMP-responsive element-binding protein 3-like protein 3 isoform X1 [K09048]
CREB3L1 (105592792): cyclic AMP-responsive element-binding protein 3-like protein 1 isoform X1 [K09048]
CREB3L4 (105593478): cyclic AMP-responsive element-binding protein 3-like protein 4 isoform X1 [K09048]
CREB3 (105598130): cyclic AMP-responsive element-binding protein 3 [K09048]
ATF6B (105574100): cyclic AMP-dependent transcription factor ATF-6 beta isoform X1 [K09049]
E2F2 (105594999): transcription factor E2F2 [K09389]
IRF7 (105577208): interferon regulatory factor 7 isoform X1 [K09447]
CXCL8 (105596231): interleukin-8 [K10030]
DDB2 (105592813): DNA damage-binding protein 2 isoform X1 [K10140]
TLR2 (105580685): toll-like receptor 2 [K10159]
TLR4 (105600415): toll-like receptor 4 isoform X1 [K10160]
DDB1 (105577597): DNA damage-binding protein 1 [K10610]
JAK1 (105595926): tyrosine-protein kinase JAK1 [K11217; EC 2.7.10.2]
JAK3 (105601679): tyrosine-protein kinase JAK3 isoform X1 [K11218; EC 2.7.10.2]
TYK2 (105571283): non-receptor tyrosine-protein kinase TYK2 [K11219; EC 2.7.10.2]
STAT1 (105579958): signal transducer and activator of transcription 1-alpha/beta [K11220]
STAT2 (105587295): signal transducer and activator of transcription 2 [K11221]
STAT4 (105580191): signal transducer and activator of transcription 4 [K11222]
STAT5A (105579667): signal transducer and activator of transcription 5A [K11223]
STAT5B (105579668): signal transducer and activator of transcription 5B isoform X1 [K11224]
STAT6 (105587270): signal transducer and activator of transcription 6 isoform X1 [K11225]
DDX3X (105595625): ATP-dependent RNA helicase DDX3X isoform X1 [K11594; EC 5.6.2.7]
EGR2 (105581495): early growth response protein 2 [K12496]
EGR3 (105579218): early growth response protein 3 [K12497]
RIGI (105590097): probable ATP-dependent RNA helicase DDX58 isoform X1 [K12646; EC 5.6.2.6]
IFIH1 (105576049): interferon-induced helicase C domain-containing protein 1 isoform X1 [K12647; EC 5.6.2.6]
MAVS (105582130): mitochondrial antiviral-signaling protein [K12648]
TGFB1 (105598017): transforming growth factor beta-1 isoform X1 [K13375]
TGFB2 (105577004): transforming growth factor beta-2 isoform X1 [K13376]
TGFB3 (105590879): transforming growth factor beta-3 [K13377]
SLC10A1 (105582895): sodium/bile acid cotransporter [K14341]
VDAC3 (105595755): voltage-dependent anion-selective channel protein 3 isoform X1 [K15041]
YWHAZ (105586543): 14-3-3 protein zeta/delta [K16197]
YWHAQ (105587538): 14-3-3 protein theta isoform X1 [K16197]
YWHAB (105588449): 14-3-3 protein beta/alpha [K16197]
NFATC2 (105585377): nuclear factor of activated T-cells, cytoplasmic 2 isoform X1 [K17332]
NFATC3 (105583982): LOW QUALITY PROTEIN: nuclear factor of activated T-cells, cytoplasmic 3 [K17333]
NFATC4 (105600224): nuclear factor of activated T-cells, cytoplasmic 4 isoform X1 [K17334]
E2F1 (105582282): transcription factor E2F1 [K17454]
PRKCB (105586076): protein kinase C beta type isoform X1 [K19662; EC 2.7.11.13]
PRKCG (105595654): protein kinase C gamma type [K19663; EC 2.7.11.13]
SMAD3 (105600979): mothers against decapentaplegic homolog 3 isoform X1 [K23605]
